Pathway: Sulfur metabolism - Sugiyamaella lignohabitans
KEGG pathway slb00920
Organism: Sugiyamaella lignohabitans (Eukaryotes > Fungi > Ascomycetes > Dipodascomycetes)
Projected from a reference pathway through KEGG orthologs, so not all of it need apply to this organism.
Class: Metabolism > Energy metabolism

Assimilatory sulfate reduction, sulfate => H2S (module M00176, partly present)
1) Sulfate <=> Adenylyl sulfate. ATP + Sulfate <=> Diphosphate + Adenylyl sulfate (R00529, EC 2.7.7.4). Catalysed by sulfate adenylyltransferase: MET3 (AWJ20_2785).
2) Adenylyl sulfate => 3'-Phosphoadenylyl sulfate. Reaction R00509. No gene is listed for this step.
3) 3'-Phosphoadenylyl sulfate => Sulfite. Thioredoxin + 3'-Phosphoadenylyl sulfate <=> Thioredoxin disulfide + Sulfite + Adenosine 3',5'-bisphosphate (R02021, EC 1.8.4.8). Catalysed by phosphoadenosine phosphosulfate reductase: MET16 (AWJ20_282).
4) Sulfite <=> Hydrogen sulfide. Hydrogen sulfide + 3 NADP+ + 3 H2O <=> Sulfite + 3 NADPH + 3 H+ (R00858, EC 1.8.1.2). Catalysed by sulfite reductase (NADPH) flavoprotein alpha-component: MET10 (AWJ20_2017); sulfite reductase (NADPH) hemoprotein beta-component: MET5 (AWJ20_243).

Further reactions
O-Acetyl-L-serine + Hydrogen sulfide => L-Cysteine. O-Acetyl-L-serine + Hydrogen sulfide <=> L-Cysteine + Acetate (R00897, EC 2.5.1.47). Catalysed by cysteine synthase: AWJ20_2137, AWJ20_4728; O-acetylhomoserine/O-acetylserine sulfhydrylase: MET17 (AWJ20_3064).
Sulfate <=> Adenylyl sulfate. ADP + Sulfate <=> Orthophosphate + Adenylyl sulfate (R00530, EC 2.7.7.5). Catalysed by sulfate adenylyltransferase (ADP) / ATP adenylyltransferase: APA1 (AWJ20_1864).
3'-Phosphoadenylyl sulfate => Adenylyl sulfate. 3'-Phosphoadenylyl sulfate + H2O <=> Adenylyl sulfate + Orthophosphate (R00508, EC 3.1.3.7). Catalysed by 3'(2'), 5'-bisphosphate nucleotidase: MET22 (AWJ20_2482).
O-Succinyl-L-homoserine + Hydrogen sulfide => Succinate + L-Homocysteine. O-Succinyl-L-homoserine + Hydrogen sulfide <=> L-Homocysteine + Succinate (R01288, EC 2.5.1.48). Catalysed by cystathionine gamma-synthase: AWJ20_127, STR2 (AWJ20_4608).
Thiosulfate => Sulfite. Thiosulfate + Cyanide ion <=> Sulfite + Thiocyanate (R01931, EC 2.8.1.1). Catalysed by thiosulfate/3-mercaptopyruvate sulfurtransferase: TUM1 (AWJ20_3535).
L-Homoserine => O-Succinyl-L-homoserine. Succinyl-CoA + L-Homoserine <=> CoA + O-Succinyl-L-homoserine (R01777, EC 2.3.1.46). Catalysed by homoserine O-acetyltransferase/O-succinyltransferase: MET2 (AWJ20_2797).
